Polypeptide chain elongation in Actinopolyspora saharensis

Class: Protein biosynthesis. Proteins placed by automatic annotation (unreviewed entries).

Other members. Genes: efp (SAMN04489718_0246, A0A1H0Y695)
